D-alanine biosynthesis in Halomonas campaniensis

Class: Amino-acid biosynthesis. Proteins placed by automatic annotation (unreviewed entries).

Sub-pathway: D-alanine from L-alanine
Step 1 of 1: alanine racemase (EC 5.1.1.1). Genes: alr (JI62_03620, A0A246S5D7), BDK63_000374 (A0A7W5K073)
  L-alanine = D-alanine [RHEA:20249]
